MapMan bin: Vesicle trafficking > post-Golgi trafficking > target membrane fusion > membrane fusion complexes > Qb-type SNARE components > GOS-group component
Species: Ananas comosus
Database: MapMan bin assignment (PLAZA 5.0)
Identifier: 22.3.5.1.2.3
Parent bin: Vesicle trafficking > post-Golgi trafficking > target membrane fusion > membrane fusion complexes > Qb-type SNARE components

Genes assigned to this bin (3):
- LOC109708325 (Golgi SNAP receptor complex member 1-2-like)
- LOC109725656 (Golgi SNAP receptor complex member 1-1)
- LOC109727234 (Golgi SNAP receptor complex member 1-2)
